Organism: Elusimicrobium minutum Pei191, genome GCF_000020145.1 (Other_Bacteria); 3 of 12 orthologous groups of one pathway present.

- ArgE, Acetylornithine deacetylase (COG0624; EC 3.5.1.16): EMIN_RS01185 (WP_012414411.1, 411 aa), EMIN_RS06265 (WP_012415396.1, 485 aa)
  N(2)-acetyl-L-ornithine + H2O = L-ornithine + acetate
- CarA, Carbamoylphosphate synthase small subunit (COG0505; EC 6.3.5.5): EMIN_RS05280 (WP_012415200.1, 390 aa)
  hydrogencarbonate + L-glutamine + 2 ATP + H2O = carbamoyl phosphate + L-glutamate + 2 ADP + phosphate + 2 H(+)
- CarB, Carbamoylphosphate synthase large subunit (COG0458; EC 6.3.5.5): EMIN_RS05285 (WP_012415201.1, 1102 aa)
  hydrogencarbonate + L-glutamine + 2 ATP + H2O = carbamoyl phosphate + L-glutamate + 2 ADP + phosphate + 2 H(+)
Not found in this genome: ArgA (COG1246), ArgJ (COG1364), ArgB (COG0548), ArgC (COG0002), ArgD (COG0160), ArgD (COG4992), ArgF (COG0078), ArgG (COG0137), ArgH (COG0165)

Pathway or system: Arginine biosynthesis.
